# Cationic antimicrobial peptide (CAMP) resistance - Helicobacter pylori 26695
KEGG pathway heo01503
Organism: Helicobacter pylori 26695 (Prokaryotes > Bacteria > Campylobacterota > Helicobacter)
Genes are placed on KEGG's reference pathway by orthology. The organism may not use every step.
Class: Human Diseases > Drug resistance: antimicrobial

Interactions and regulation (reference wiring, genes placed by orthology):
- Key: -> activation, -| inhibition, => induced expression, =| repressed expression, --- binding, -+- dissociation, ..> indirect effect, -/- lost interaction, ... state change.
- C694_07095 [lpxA] -> KDO2-lipid A

Genes:
- C694_00105: lipid A phosphoethanolamine transferase [K03760; EC 2.7.8.43]
- C694_03965: N-acetylmuramoyl-L-alanine amidase [K01448; EC 3.5.1.28]
- C694_05270: serine protease [K04771; EC 3.4.21.107]
- C694_03135: membrane fusion protein (mtrC) [K03585]
- C694_07095: UDP-N-acetylglucosamine acyltransferase [K00677; EC 2.3.1.129]
